Clusters of the STRING functional association network
Organism: Physcomitrium patens

Peptide chain release factor 1, and Methyltransferase small domain: PHYPA_031053, PHYPA_025832, PHYPA_009675, PHYPA_008457, PHYPA_001037
Mixed, incl. Purple acid phosphatase, metallophosphatase domain, and Glycosyl transferase family 2: PHYPA_028989, PHYPA_029000, PHYPA_027662, PHYPA_027849, PHYPA_027902, PHYPA_028176, PHYPA_026964, PHYPA_024621, PHYPA_023306, PHYPA_020697, PHYPA_020958, PHYPA_019401, PHYPA_019444, PHYPA_020201, PHYPA_018484, PHYPA_016941, PHYPA_016334, PHYPA_016708, PHYPA_013690, PHYPA_012229, PHYPA_011052, PHYPA_009335, PHYPA_009464, PHYPA_006055, PHYPA_004980, PHYPA_005206, PHYPA_001080, PHYPA_001178, cslC6, PHYPA_003755, cesA3, cslC2, PHYPA_014326, PHYPA_028240, cslC7, PHYPA_021895, PHYPA_011929, PHYPA_025037, PHYPA_026003, Arl1A1, cslC4, CslC3, CslC1, cslD5, GH3-1
Purple acid phosphatase, metallophosphatase domain, and Glycerophospholipid catabolic process: PHYPA_028989, PHYPA_027662, PHYPA_027849, PHYPA_027902, PHYPA_028176, PHYPA_024621, PHYPA_023306, PHYPA_020958, PHYPA_019401, PHYPA_018484, PHYPA_016941, PHYPA_016334, PHYPA_016708, PHYPA_013690, PHYPA_012229, PHYPA_011052, PHYPA_009464, PHYPA_006055, PHYPA_004980, PHYPA_001178, PHYPA_003755, cslC2, PHYPA_014326, PHYPA_028240, cslC7, PHYPA_021895, PHYPA_011929, PHYPA_025037, PHYPA_026003
Purple acid phosphatase, metallophosphatase domain, and Glycerophospholipid catabolic process: PHYPA_027662, PHYPA_027849, PHYPA_027902, PHYPA_028176, PHYPA_024621, PHYPA_023306, PHYPA_019401, PHYPA_016941, PHYPA_016334, PHYPA_016708, PHYPA_012229, PHYPA_011052, PHYPA_009464, PHYPA_006055, PHYPA_004980, PHYPA_001178, PHYPA_003755, cslC2, PHYPA_028240, cslC7, PHYPA_021895, PHYPA_011929, PHYPA_025037, PHYPA_026003
Purple acid phosphatase, N-terminal, and Glycerophospholipid catabolic process: PHYPA_027662, PHYPA_027902, PHYPA_028176, PHYPA_023306, PHYPA_019401, PHYPA_016941, PHYPA_016334, PHYPA_011052, PHYPA_006055, PHYPA_004980, PHYPA_001178, PHYPA_003755, PHYPA_028240, PHYPA_021895, PHYPA_011929, PHYPA_025037, PHYPA_026003
Purple acid phosphatase, N-terminal, and Glycerophospholipid catabolic process: PHYPA_028176, PHYPA_023306, PHYPA_019401, PHYPA_016941, PHYPA_016334, PHYPA_011052, PHYPA_006055, PHYPA_004980, PHYPA_003755, PHYPA_021895, PHYPA_011929, PHYPA_026003
Purple acid phosphatase, Fn3-like domain, and Glycerophospholipid catabolic process: PHYPA_028176, PHYPA_023306, PHYPA_016941, PHYPA_016334, PHYPA_011052, PHYPA_003755
Mixed, incl. Glycosyl transferase family 2, and Neprosin activation peptide: PHYPA_029000, PHYPA_020697, PHYPA_020201, PHYPA_005206, cslC6, cesA3, Arl1A1, cslC4, CslC3, CslC1, cslD5, GH3-1
Glycosyltransferase 2-like, and GDP-fucose transmembrane transport: PHYPA_020201, Arl1A1, cslC4, CslC3, CslC1, cslD5
Mixed, incl. Phosphate ion transmembrane transporter activity, and Phosphate permease: PHYPA_031200, PHYPA_030125, PHYPA_029705, PHYPA_028319, PHYPA_024876, PHYPA_024154, PHYPA_023449, PHYPA_023463, PHYPA_020762, PHYPA_019399, PHYPA_019654, PHYPA_019652, PHYPA_020206, PHYPA_013725, PHYPA_014318, PHYPA_012358, PHYPA_013011, PHYPA_013164, PHYPA_011460, PHYPA_009778, PHYPA_009827, PHYPA_008754, PHYPA_008752, PHYPA_006892, PHYPA_004221, PHYPA_004273, PHYPA_002793, PHYPA_003660, PHYPA_001143, PHYPA_025917, PHYPA_009518, PHYPA_021040, PHYPA_020043, PHYPA_012729, PHYPA_017477, PHYPA_003514
Mixed, incl. Phosphate ion transmembrane transporter activity, and Phosphate permease: PHYPA_031200, PHYPA_029705, PHYPA_028319, PHYPA_024876, PHYPA_024154, PHYPA_023449, PHYPA_023463, PHYPA_020762, PHYPA_019654, PHYPA_019652, PHYPA_020206, PHYPA_014318, PHYPA_012358, PHYPA_013011, PHYPA_013164, PHYPA_008754, PHYPA_008752, PHYPA_006892, PHYPA_004221, PHYPA_004273, PHYPA_002793, PHYPA_003660, PHYPA_025917, PHYPA_009518, PHYPA_021040, PHYPA_012729, PHYPA_003514
Mixed, incl. Phosphate permease, and Phosphate ion transmembrane transporter activity: PHYPA_031200, PHYPA_029705, PHYPA_028319, PHYPA_024876, PHYPA_023449, PHYPA_020762, PHYPA_019654, PHYPA_019652, PHYPA_020206, PHYPA_014318, PHYPA_012358, PHYPA_013011, PHYPA_008754, PHYPA_008752, PHYPA_006892, PHYPA_004221, PHYPA_004273, PHYPA_003660, PHYPA_009518, PHYPA_021040, PHYPA_012729, PHYPA_003514
Mixed, incl. Phosphate permease, and Platelet Aggregation (Plug Formation): PHYPA_031200, PHYPA_029705, PHYPA_023449, PHYPA_020762, PHYPA_019654, PHYPA_019652, PHYPA_014318, PHYPA_012358, PHYPA_013011, PHYPA_008754, PHYPA_008752, PHYPA_004273, PHYPA_003660, PHYPA_009518, PHYPA_021040, PHYPA_012729, PHYPA_003514
Phosphate permease, and Platelet Aggregation (Plug Formation): PHYPA_031200, PHYPA_023449, PHYPA_020762, PHYPA_014318, PHYPA_012358, PHYPA_013011, PHYPA_008754, PHYPA_008752, PHYPA_003660, PHYPA_009518, PHYPA_021040, PHYPA_003514
Platelet Aggregation (Plug Formation), and Phosphate permease: PHYPA_031200, PHYPA_023449, PHYPA_008754, PHYPA_008752, PHYPA_003660, PHYPA_009518
Low-affinity phosphate transmembrane transporter activity, and TrkA-C domain: PHYPA_029705, PHYPA_019654, PHYPA_019652, PHYPA_004273, PHYPA_012729
Lipase-like, and dTTP diphosphatase activity: PHYPA_030125, PHYPA_013725, PHYPA_011460, PHYPA_009827, PHYPA_017477
Mixed, incl. Helix-turn-helix motif, and Homeobox KN domain: PHYPA_030655, PHYPA_029917, PHYPA_028392, PHYPA_027163, PHYPA_025985, PHYPA_024507, PHYPA_024219, PHYPA_023298, PHYPA_023296, PHYPA_022210, PHYPA_022262, PHYPA_022264, PHYPA_020598, PHYPA_021306, PHYPA_020018, PHYPA_018840, PHYPA_018844, PHYPA_017076, PHYPA_017521, PHYPA_015345, PHYPA_015344, PHYPA_015424, PHYPA_015458, PHYPA_013679, PHYPA_012061, PHYPA_012390, PHYPA_013068, PHYPA_013096, PHYPA_010958, PHYPA_009783, PHYPA_009874, PHYPA_010053, PHYPA_010052, PHYPA_008419, PHYPA_008932, PHYPA_009531, PHYPA_007330, PHYPA_007565, PHYPA_008195, PHYPA_008225, PHYPA_005889, PHYPA_006829, PHYPA_005253, PHYPA_001989, PHYPA_002515, PHYPA_002744, PHYPA_000125, PHYPA_001430, PHYPA_001721, PHYPA_001717, Pphb7, PHYPA_026891, PHYPA_005524, PHYPA_016570, PHYPA_019640, PHYPA_028444
Helix-turn-helix motif, and Homeobox KN domain: PHYPA_029917, PHYPA_027163, PHYPA_025985, PHYPA_024219, PHYPA_023298, PHYPA_023296, PHYPA_022210, PHYPA_022264, PHYPA_021306, PHYPA_020018, PHYPA_018840, PHYPA_018844, PHYPA_017076, PHYPA_015345, PHYPA_015344, PHYPA_015424, PHYPA_015458, PHYPA_013679, PHYPA_012390, PHYPA_013068, PHYPA_010958, PHYPA_009783, PHYPA_009874, PHYPA_010053, PHYPA_010052, PHYPA_008419, PHYPA_008195, PHYPA_008225, PHYPA_005889, PHYPA_006829, PHYPA_002515, PHYPA_002744, PHYPA_000125, PHYPA_001430, PHYPA_001717, Pphb7, PHYPA_005524, PHYPA_016570, PHYPA_019640
Leucine zipper, homeobox-associated, and Homeobox KN domain: PHYPA_029917, PHYPA_027163, PHYPA_025985, PHYPA_023298, PHYPA_023296, PHYPA_022264, PHYPA_021306, PHYPA_020018, PHYPA_018840, PHYPA_018844, PHYPA_017076, PHYPA_015345, PHYPA_015344, PHYPA_015458, PHYPA_012390, PHYPA_013068, PHYPA_010958, PHYPA_009783, PHYPA_010053, PHYPA_010052, PHYPA_008419, PHYPA_008195, PHYPA_008225, PHYPA_005889, PHYPA_006829, PHYPA_000125, PHYPA_001717, Pphb7, PHYPA_005524, PHYPA_016570, PHYPA_019640
Helix-turn-helix motif, and Homeobox KN domain: PHYPA_027163, PHYPA_025985, PHYPA_023298, PHYPA_023296, PHYPA_022264, PHYPA_021306, PHYPA_020018, PHYPA_018840, PHYPA_017076, PHYPA_015345, PHYPA_015344, PHYPA_015458, PHYPA_012390, PHYPA_013068, PHYPA_010958, PHYPA_010053, PHYPA_010052, PHYPA_008419, PHYPA_008195, PHYPA_005889, PHYPA_006829, PHYPA_000125, Pphb7, PHYPA_005524, PHYPA_016570, PHYPA_019640
Helix-turn-helix motif, and Homeobox KN domain: PHYPA_027163, PHYPA_025985, PHYPA_023298, PHYPA_023296, PHYPA_022264, PHYPA_020018, PHYPA_017076, PHYPA_015345, PHYPA_015344, PHYPA_015458, PHYPA_012390, PHYPA_010958, PHYPA_010053, PHYPA_010052, PHYPA_008195, PHYPA_005889, PHYPA_006829, PHYPA_000125, PHYPA_005524, PHYPA_016570, PHYPA_019640
Homeobox KN domain, and HD-ZIP protein N terminus: PHYPA_027163, PHYPA_025985, PHYPA_023298, PHYPA_023296, PHYPA_022264, PHYPA_020018, PHYPA_017076, PHYPA_015345, PHYPA_015344, PHYPA_012390, PHYPA_010053, PHYPA_010052, PHYPA_008195, PHYPA_006829, PHYPA_000125, PHYPA_019640
Homeobox KN domain, and Plastid-lipid-associated protein: PHYPA_027163, PHYPA_025985, PHYPA_023296, PHYPA_020018, PHYPA_017076, PHYPA_012390, PHYPA_008195, PHYPA_006829, PHYPA_000125, PHYPA_019640
Homeobox KN domain: PHYPA_023296, PHYPA_012390, PHYPA_008195, PHYPA_006829, PHYPA_000125
Sigma-70 region 3, and TRAM domain: PHYPA_023432, PHYPA_016121, PHYPA_004404, PHYPA_002243, PpSig5, Sig1, Sig2
EYA domain, and Animal organ development: PHYPA_024219, PHYPA_022210, PHYPA_013679, PHYPA_002515, PHYPA_002744
Mixed, incl. Serine aminopeptidase, S33, and Adenosine 3,5-bisphosphate transmembrane transport: PHYPA_030655, PHYPA_028392, PHYPA_024507, PHYPA_017521, PHYPA_012061, PHYPA_008932, PHYPA_009531, PHYPA_007330, PHYPA_007565, PHYPA_005253, PHYPA_026891, PHYPA_028444
Serine O-acyltransferase activity, and Helix-turn-helix motif: PHYPA_028392, PHYPA_008932, PHYPA_009531, PHYPA_007330, PHYPA_007565
Mixed, incl. Adenosine 3,5-bisphosphate transmembrane transport, and EF hand: PHYPA_030655, PHYPA_024507, PHYPA_017521, PHYPA_005253, PHYPA_028444
Mixed, incl. Proximal/distal pattern formation, and WUSCHEL-related homeobox 13-like: PHYPA_030403, PHYPA_027496, PHYPA_027506, PHYPA_027553, PHYPA_026770, PHYPA_027234, PHYPA_024828, PHYPA_025007, PHYPA_023733, PHYPA_024333, PHYPA_024336, PHYPA_019970, PHYPA_018980, PHYPA_016427, PHYPA_015523, PHYPA_012666, PHYPA_011670, PHYPA_009739, PHYPA_009033, PHYPA_007838, PHYPA_006066, PHYPA_004738, PHYPA_004958, PHYPA_005315
Mixed, incl. Proximal/distal pattern formation, and WUSCHEL-related homeobox 13-like: PHYPA_030403, PHYPA_027506, PHYPA_027553, PHYPA_026770, PHYPA_027234, PHYPA_024828, PHYPA_023733, PHYPA_024333, PHYPA_024336, PHYPA_019970, PHYPA_018980, PHYPA_015523, PHYPA_012666, PHYPA_011670, PHYPA_009739, PHYPA_004738
Proximal/distal pattern formation, and Transcription repressor KANADI: PHYPA_027506, PHYPA_026770, PHYPA_027234, PHYPA_024828, PHYPA_023733, PHYPA_024333, PHYPA_024336, PHYPA_018980, PHYPA_015523, PHYPA_011670, PHYPA_009739
Proximal/distal pattern formation, and ELK domain: PHYPA_027506, PHYPA_024828, PHYPA_023733, PHYPA_024333, PHYPA_024336
WUSCHEL-related homeobox 13-like, and Zinc finger protein GIS/GIS2/ZFP8: PHYPA_030403, PHYPA_027553, PHYPA_019970, PHYPA_012666, PHYPA_004738
Formation of anatomical boundary, and Anatomical structure arrangement: PHYPA_025007, PHYPA_016427, PHYPA_009033, PHYPA_007838, PHYPA_006066, PHYPA_004958
Mixed, incl. X-domain of DnaJ-containing, and Oil body-associated protein-like: PHYPA_029809, PHYPA_029038, PHYPA_029070, PHYPA_027713, PHYPA_027770, PHYPA_028068, PHYPA_028114, PHYPA_028122, PHYPA_024751, PHYPA_024740, PHYPA_025133, PHYPA_025357, PHYPA_023855, PHYPA_020521, PHYPA_019495, PHYPA_019708, PHYPA_019802, PHYPA_018511, PHYPA_017630, PHYPA_016695, PHYPA_014870, PHYPA_015604, PHYPA_015630, PHYPA_012635, PHYPA_011340, PHYPA_010172, PHYPA_008311, PHYPA_008590, PHYPA_005716, PHYPA_006276, PHYPA_004477, PHYPA_004689, PHYPA_005231, PHYPA_002340, PHYPA_002918, PHYPA_016232, PHYPA_012153, PHYPA_025080, PHYPA_006899, PHYPA_016593, PHYPA_020624, PHYPA_026692, PHYPA_008747, PHYPA_027086, PHYPA_029564, PHYPA_012347, PHYPA_000549
Mixed, incl. X-domain of DnaJ-containing, and Late embryogenesis abundant protein, SMP subgroup: PHYPA_029809, PHYPA_029038, PHYPA_029070, PHYPA_027770, PHYPA_028068, PHYPA_028114, PHYPA_028122, PHYPA_024751, PHYPA_024740, PHYPA_025133, PHYPA_025357, PHYPA_023855, PHYPA_020521, PHYPA_019495, PHYPA_019802, PHYPA_017630, PHYPA_016695, PHYPA_014870, PHYPA_015604, PHYPA_015630, PHYPA_012635, PHYPA_011340, PHYPA_010172, PHYPA_008311, PHYPA_008590, PHYPA_005716, PHYPA_006276, PHYPA_004689, PHYPA_005231, PHYPA_002340, PHYPA_002918, PHYPA_025080, PHYPA_016593, PHYPA_020624, PHYPA_026692, PHYPA_027086, PHYPA_012347, PHYPA_000549
Mixed, incl. X-domain of DnaJ-containing, and Late embryogenesis abundant protein, SMP subgroup: PHYPA_029809, PHYPA_029038, PHYPA_029070, PHYPA_028068, PHYPA_028114, PHYPA_028122, PHYPA_024751, PHYPA_024740, PHYPA_025133, PHYPA_025357, PHYPA_023855, PHYPA_020521, PHYPA_019495, PHYPA_015604, PHYPA_015630, PHYPA_012635, PHYPA_011340, PHYPA_008311, PHYPA_005716, PHYPA_004689, PHYPA_002340, PHYPA_025080, PHYPA_016593, PHYPA_026692, PHYPA_027086, PHYPA_012347
Mixed, incl. X-domain of DnaJ-containing, and Late embryogenesis abundant protein, SMP subgroup: PHYPA_029809, PHYPA_029038, PHYPA_029070, PHYPA_028114, PHYPA_028122, PHYPA_025357, PHYPA_023855, PHYPA_019495, PHYPA_015604, PHYPA_015630, PHYPA_012635, PHYPA_011340, PHYPA_008311, PHYPA_005716, PHYPA_004689, PHYPA_002340, PHYPA_025080, PHYPA_016593, PHYPA_026692, PHYPA_012347
